One subsystem of AGORA2 Bacteroides cellulosilyticus ERR2221262, a genome-scale metabolic model of Bacteroides cellulosilyticus ERR2221262, version 2.01: 3 reactions and 6 genes.

reaction | equation | compartment | EC | gene rule | PMID
prephenate dehydrogenase | NAD+ + Prephenate -> 3-(4-hydroxyphenyl)pyruvate + CO2 + NADH | cytosol | 1.3.1.12 | ERR2221262.contigs.RAST.CDS.2993 | -
Tyrosine Transaminase | 2-Oxoglutarate + L-tyrosine <-> 3-(4-hydroxyphenyl)pyruvate + L-glutamate | cytosol | 2.6.1.1, 2.6.1.5, 2.6.1.57, 2.6.1.9 | (ERR2221262.contigs.RAST.CDS.431 or ERR2221262.contigs.RAST.CDS.3730 or ERR2221262.contigs.RAST.CDS.2991 or ERR2221262.contigs.RAST.CDS.1468) or ERR2221262.contigs.RAST.CDS.2991 or (unknown gene and ERR2221262.contigs.RAST.CDS.5340) | -
PrephenateNADP+ oxidoreductase(decarboxylating) | NADP+ + Prephenate -> 3-(4-hydroxyphenyl)pyruvate + CO2 + NADPH | cytosol | 1.3.1.13 | ERR2221262.contigs.RAST.CDS.2993 | -

Genes: ERR2221262.contigs.RAST.CDS.2993, ERR2221262.contigs.RAST.CDS.431, ERR2221262.contigs.RAST.CDS.3730, ERR2221262.contigs.RAST.CDS.2991, ERR2221262.contigs.RAST.CDS.1468, ERR2221262.contigs.RAST.CDS.5340

Subsystem: Tyrosine metabolism